A KEGG organism pathway
Organism: Ursus arctos (brown bear) (Eukaryotes > Animals > Mammals > Carnivora)
Projected from a reference pathway through KEGG orthologs, so not all of it need apply to this organism.

Interactions and regulation (reference wiring, genes placed by orthology):
  Angiotensin II activates AGTR1.
  ACE2 has lost its interaction with Angiotensin (1-7).
  Angiotensin (1-7) has lost its interaction with MAS1.
  CYBB activates Superoxide/Hydrogen peroxide.
  Superoxide/Hydrogen peroxide activates NFKB1/RELA.
  NFKB1/RELA induces expression of TNF, IL6, IL1B, IL12A/IL12B, 113259796 [MMP3]/113259798 [MMP3], MMP1/130544561 [MMP1], 113268978 [CCL2] and CXCL8.
  TNF activates TNFRSF1A.
  TNFRSF1A indirectly activates NFKBIA/NFKBIB.
  HBEGF activates EGFR.
  ADAM17 activates TNF, HBEGF and IL6R.
  RNA has lost its interaction with the complex of RPS2 group (RPS2, RPS3, RPS3A, RPS4X, RPS5, RPS6, RPS7, RPS8, RPS9, RPS10, RPS11, RPS13, RPS14, RPS15, RPS16, RPS17, RPS18, RPS19, RPS20, RPS23, RPS24, RPS26, RPS27, RPS27L, RPS27A, RPS28, FAU, RPSA, 113246803 [RP-S2e], 113244864 [RP-S3e], 113260750 [RP-S4e], 113245065 [RP-S6e], 113247514 [RP-S6e], 113267539 [RP-S6e], 113259463 [RP-S12e], 113255959 [RP-S13e], 113268010 [RP-S17e], 130544755 [RP-S19e], 113257698 [RP-S23e], 113255917 [RP-S24e], 113254144 [RP-S27e], 123000326 [RP-S29e]) + RPL3 group (RPL3, RPL3L, RPL4, RPL5, RPL6, RPL7, RPL7A, RPL8, RPL9, RPL10L, RPL10A, RPL11, RPL12, RPL13, RPL13A, RPL14, RPL15, RPL17, RPL18, RPL19, RPL22L1, RPL22, RPL23, RPL23A, RPL24, RSL24D1, RPL26L1, RPL26, RPL27, RPL28, RPL29, RPL35, UBA52, RPL36A, RPLP1, RPLP2, 113260269 [RP-L12e], 113260308 [RP-L21e], 113260089 [RP-L22e], 113259344 [RP-L27e], 113265893 [RP-L27Ae], 113263311 [RP-L28e], 113252759 [RP-L32e], 130544576 [RP-L32e], 130542890 [RP-L35e], 123001847 [RP-L36e], 113249711 [RP-L37Ae], 113253661 [RP-L37Ae], 113263477 [RP-L37Ae], 113257376 [RP-L39e], 113259263 [RP-L44e], 113252825 [RP-LP1]).
  IL6 activates IL6R.
  IL6R activates IL6ST.
  IL6ST activates JAK1.
  JAK1 activates STAT3.
  STAT3 activates NFKB1/RELA.
  IL6 activates the complex of IL6R + IL6ST.
  The complex of IL6R + IL6ST activates JAK1.
  SYK activates PIK3CB group (PIK3CB, PIK3CA, PIK3CD, PIK3R3, PIK3R1, PIK3R2) and PLCG1/PLCG2.
  PLCG1/PLCG2 activates Diacylglycerol.
  Diacylglycerol activates PRKCA/PRKCB/PRKCG.
  TLR2/TLR4 activates MYD88.
  MYD88 activates IRAK1/IRAK4.
  IRAK1/IRAK4 activates TRAF6.
  TRAF6 activates the complex of MAP3K7 + TAB2.
  TLR7/TLR8 activates IRAK1/IRAK4.
  TLR3 activates TRAF3.
  TRAF3 activates the complex of IKBKE + TBK1.
  The complex of IKBKE + TBK1 activates IRF3 by phosphorylation.
  IRF3 induces expression of 113260290 [IFNA] group (113260290 [IFNA], 113260291 [IFNA], 113260293 [IFNA], 113260294 [IFNA], 125283239 [IFNA], 125283240 [IFNA], 125283241 [IFNA], 125283243 [IFNA], 125283244 [IFNA], 125283245 [IFNA], 125283246 [IFNA], 125283247 [IFNA], 125283248 [IFNA]) and IFNB1.
  MAP3K7 indirectly activates MAPK8/MAPK9/MAPK10.
  MAP3K7 activates CHUK/IKBKB/IKBKG by phosphorylation.
  MAPK8/MAPK9/MAPK10 activates JUN/FOS by phosphorylation.
  CHUK/IKBKB/IKBKG phosphorylates NFKBIB/NFKBIA.
  NFKB1/RELA induces expression of NLRP3.
  ISG15 binds IFIH1.
  IFIH1 activates MAVS.
  MAVS activates TRAF3.
  RIGI activates MAVS.
  ISG15 binds IRF3.
  CGAS activates Cyclic GMP-AMP.
  Cyclic GMP-AMP activates STING1.
  STING1 binds TBK1.
  TBK1 activates IRF3.
  IFNAR1/IFNAR2 binds JAK1/TYK2.
  JAK1/TYK2 activates STAT1 and STAT2 by phosphorylation.
  STAT2 binds IRF9.
  IRF9 induces expression of ADAR, OAS3/OAS1, MX1/MX2 and EIF2AK2.
  STAT1 binds IRF9.
  113267145 [IGH] binds C1QA group (C1QA, C1QB, C1QC, C1R, C1S).
  C1QA group activates C2 and 113243734 [C4].
  CFB activates C3.
  C3 activates C3AR1.
  C5 activates C5 group (C5, C6, C7, C8A, C8B, C9) and C5AR1.
  C5AR1 indirectly activates SELP and VWF.
  C6 group (C6, C7, C8A, C8B, C9) activates C5 group.
  MBL2 activates MASP1/MASP2.
  MASP1/MASP2 activates MASP1 and F2.
  MASP1 activates CFD.
  CFD activates C3.
  F2 activates F13A1/F13B.

Genes:
  PIK3CB (113253989): phosphatidylinositol 4,5-bisphosphate 3-kinase catalytic subunit beta isoform isoform X1 [K00922; EC 2.7.1.153]
  PIK3CA (113254799): phosphatidylinositol 4,5-bisphosphate 3-kinase catalytic subunit alpha isoform [K00922; EC 2.7.1.153]
  PIK3CD (113270537): phosphatidylinositol 4,5-bisphosphate 3-kinase catalytic subunit delta isoform isoform X1 [K00922; EC 2.7.1.153]
  PLCG1 (113258609): 1-phosphatidylinositol 4,5-bisphosphate phosphodiesterase gamma-1 isoform X1 [K01116; EC 3.1.4.11]
  ACE (113265294): angiotensin-converting enzyme-like protein Ace3 [K01283; EC 3.4.15.1]
  113265295: angiotensin-converting enzyme isoform X1 [K01283; EC 3.4.15.1]
  F2 (113264978): prothrombin [K01313; EC 3.4.21.5]
  C1R (113257944): complement C1r subcomponent [K01330; EC 3.4.21.41]
  C1S (113257945): complement C1s subcomponent [K01331; EC 3.4.21.42]
  C2 (113243740): complement C2 [K01332; EC 3.4.21.43]
  CFD (113242706): complement factor D [K01334; EC 3.4.21.46]
  CFB (113243739): complement factor B [K01335; EC 3.4.21.47]
  MMP1 (113259797): interstitial collagenase [K01388; EC 3.4.24.7]
  130544561: interstitial collagenase-like [K01388; EC 3.4.24.7]
  113259796: stromelysin-1 [K01394; EC 3.4.24.17]
  113259798: LOW QUALITY PROTEIN: stromelysin-1-like [K01394; EC 3.4.24.17]
  NFKB1 (113263101): nuclear factor NF-kappa-B p105 subunit isoform X3 [K02580]
  NFKBIB (113243600): NF-kappa-B inhibitor beta isoform X1 [K02581]
  PIK3R3 (113254730): phosphatidylinositol 3-kinase regulatory subunit gamma isoform X2 [K02649]
  PIK3R1 (113255266): phosphatidylinositol 3-kinase regulatory subunit alpha isoform X1 [K02649]
  PIK3R2 (113256705): phosphatidylinositol 3-kinase regulatory subunit beta [K02649]
  PRKCA (113265250): protein kinase C alpha type isoform X2 [K02677; EC 2.7.11.13]
  RPL10A (113243844): large subunit ribosomal protein L10Ae [K02865]
  RPL10L (113266046): large subunit ribosomal protein L10e [K02866]
  RPL11 (113268520): large subunit ribosomal protein L11e [K02868]
  113260269: 60S ribosomal protein L12-like [K02870]
  RPL12 (113266429): 60S ribosomal protein L12 [K02870]
  RPL13A (113243300): large subunit ribosomal protein L13Ae [K02872]
  RPL13 (113252132): large subunit ribosomal protein L13e [K02873]
  RPL14 (113253807): large subunit ribosomal protein L14e [K02875]
  RPL15 (113253870): large subunit ribosomal protein L15e [K02877]
  RPL17 (113253404): large subunit ribosomal protein L17e [K02880]
  RPL18 (113243344): large subunit ribosomal protein L18e [K02883]
  RPL19 (113265525): large subunit ribosomal protein L19e [K02885]
  113260308: 60S ribosomal protein L21-like [K02889]
  RPL22L1 (113255172): large subunit ribosomal protein L22e [K02891]
  113260089: large subunit ribosomal protein L22e [K02891]
  RPL22 (113270578): large subunit ribosomal protein L22e [K02891]
  RPL23A (113269045): large subunit ribosomal protein L23Ae [K02893]
  RPL23 (113265536): large subunit ribosomal protein L23e [K02894]
  RPL24 (113250745): large subunit ribosomal protein L24e [K02896]
  RSL24D1 (113269645): large subunit ribosomal protein L24e [K02896]
  RPL26L1 (113264098): large subunit ribosomal protein L26e [K02898]
  RPL26 (113271187): large subunit ribosomal protein L26e [K02898]
  113265893: large subunit ribosomal protein L27Ae [K02900]
  113259344: large subunit ribosomal protein L27e [K02901]
  RPL27 (113265389): large subunit ribosomal protein L27e [K02901]
  RPL28 (113247433): large subunit ribosomal protein L28e [K02903]
  113263311: large subunit ribosomal protein L28e [K02903]
  RPL29 (113256940): large subunit ribosomal protein L29e [K02905]
  113252759: 60S ribosomal protein L32-like isoform X2 [K02912]
  130544576: 60S ribosomal protein L32-like [K02912]
  RPL35 (113266402): large subunit ribosomal protein L35e [K02918]
  130542890: large subunit ribosomal protein L35e [K02918]
  123001847: 60S ribosomal protein L36-like [K02920]
  113249711: 60S ribosomal protein L37a-like [K02921]
  113253661: 60S ribosomal protein L37a-like [K02921]
  113263477: LOW QUALITY PROTEIN: 60S ribosomal protein L37a-like [K02921]
  113257376: 60S ribosomal protein L39-like [K02924]
  RPL3 (113241763): large subunit ribosomal protein L3e [K02925]
  RPL3L (113245098): large subunit ribosomal protein L3e [K02925]
  UBA52 (113256724): ubiquitin-60S ribosomal protein L40 [K02927]
  RPL36A (113244326): 60S ribosomal protein L36a [K02929]
  113259263: 60S ribosomal protein L36a-like [K02929]
  RPL4 (113240887): large subunit ribosomal protein L4e [K02930]
  RPL5 (113254307): large subunit ribosomal protein L5e [K02932]
  RPL6 (113266982): large subunit ribosomal protein L6e [K02934]
  RPL7A (113266564): large subunit ribosomal protein L7Ae [K02936]
  RPL7 (113253049): large subunit ribosomal protein L7e [K02937]
  RPL8 (113247615): large subunit ribosomal protein L8e [K02938]
  RPL9 (113262424): 60S ribosomal protein L9 [K02940]
  RPLP1 (113240922): large subunit ribosomal protein LP1 [K02942]
  113252825: large subunit ribosomal protein LP1 [K02942]
  RPLP2 (113248815): large subunit ribosomal protein LP2 [K02943]
  RPS10 (113243820): small subunit ribosomal protein S10e [K02947]
  RPS11 (113243297): small subunit ribosomal protein S11e [K02949]
  113259463: small subunit ribosomal protein S12e [K02951]
  RPS13 (113246601): small subunit ribosomal protein S13e [K02953]
  113255959: small subunit ribosomal protein S13e [K02953]
  RPS14 (113263950): small subunit ribosomal protein S14e [K02955]
  RPS15 (113242733): small subunit ribosomal protein S15e [K02958]
  RPS16 (113243589): small subunit ribosomal protein S16e [K02960]
  RPS17 (113263740): small subunit ribosomal protein S17e [K02962]
  113268010: small subunit ribosomal protein S17e [K02962]
  RPS18 (113243797): small subunit ribosomal protein S18e [K02964]
  RPS19 (113243503): small subunit ribosomal protein S19e [K02966]
  130544755: small subunit ribosomal protein S19e [K02966]
  RPS20 (113268088): 40S ribosomal protein S20 [K02969]
  RPS23 (113255140): 40S ribosomal protein S23 [K02973]
  113257698: LOW QUALITY PROTEIN: 40S ribosomal protein S23-like [K02973]
  113255917: small subunit ribosomal protein S24e [K02974]
  RPS24 (113259215): small subunit ribosomal protein S24e [K02974]
  RPS26 (113256442): small subunit ribosomal protein S26e [K02976]
  RPS27A (113245586): ubiquitin-40S ribosomal protein S27a [K02977]
  RPS27 (113245321): 40S ribosomal protein S27 isoform X2 [K02978]
  113254144: 40S ribosomal protein S27-like [K02978]
  RPS27L (113269713): 40S ribosomal protein S27-like [K02978]
  RPS28 (113242905): small subunit ribosomal protein S28e [K02979]
  123000326: 40S ribosomal protein S29-like [K02980]
  RPS2 (113245119): small subunit ribosomal protein S2e [K02981]
  113246803: small subunit ribosomal protein S2e [K02981]
  FAU (113244134): FAU ubiquitin-like and ribosomal protein S30 [K02983]
  RPS3A (113255748): small subunit ribosomal protein S3Ae [K02984]
  113244864: LOW QUALITY PROTEIN: 40S ribosomal protein S3-A-like [K02985]
  RPS3 (113269328): small subunit ribosomal protein S3e [K02985]
  RPS4X (113245657): small subunit ribosomal protein S4e [K02987]
  113260750: small subunit ribosomal protein S4e [K02987]
  RPS5 (113248036): small subunit ribosomal protein S5e [K02989]
  113245065: small subunit ribosomal protein S6e [K02991]
  113247514: small subunit ribosomal protein S6e [K02991]
  RPS6 (113260592): 40S ribosomal protein S6 [K02991]
  113267539: small subunit ribosomal protein S6e [K02991]
  RPS7 (113269346): small subunit ribosomal protein S7e [K02993]
  RPS8 (113254760): small subunit ribosomal protein S8e [K02995]
  RPS9 (113247429): small subunit ribosomal protein S9e [K02997]
  RPSA (113253801): small subunit ribosomal protein SAe [K02998]
  TNF (113243711): tumor necrosis factor [K03156]
  TNFRSF1A (113257988): tumor necrosis factor receptor superfamily member 1A isoform X1 [K03158]
  TRAF3 (113267235): TNF receptor-associated factor 3 isoform X2 [K03174]
  TRAF6 (113265029): TNF receptor-associated factor 6 [K03175; EC 2.3.2.27]
  VWF (113257990): von Willebrand factor [K03900]
  FGA (113255773): fibrinogen alpha chain [K03903]
  FGB (113255441): fibrinogen beta chain [K03904]
  FGG (113255774): fibrinogen gamma chain isoform X1 [K03905]
  F13B (113242591): coagulation factor XIII B polypeptide [K03906]
  F13A1 (113264421): coagulation factor XIII A chain [K03917; EC 2.3.2.13]
  C1QA (113268538): complement C1q subcomponent subunit A [K03986]
  C1QB (113268536): complement C1q subcomponent subunit B [K03987]
  C1QC (113268537): complement C1q subcomponent subunit C [K03988]
  113243734: complement C4-A-like [K03989]
  C3 (113242886): complement C3 [K03990]
  MBL2 (113258924): mannose-binding protein C [K03991]
  MASP1 (113253785): mannan-binding lectin serine protease 1 isoform X1 [K03992; EC 3.4.21.-]
  MASP2 (113270516): mannan-binding lectin serine protease 2 isoform X1 [K03993; EC 3.4.21.104]
  C5 (113266354): complement C5 [K03994]
  C6 (113260935): complement component 6 [K03995]
  C7 (113260932): complement component 7 [K03996]
  C8A (113254616): complement component 8 subunit alpha [K03997]
  C8B (113254615): complement component 8 subunit beta [K03998]
  C9 (113260919): complement component 9 [K04000]
  C3AR1 (113257930): C3a anaphylatoxin chemotactic receptor [K04009]
  C5AR1 (113243378): C5a anaphylatoxin chemotactic receptor 1 [K04010]
  AGTR1 (113254038): type-1 angiotensin II receptor [K04166]
  MAS1 (113259379): proto-oncogene Mas [K04303]
  EGFR (113257444): epidermal growth factor receptor isoform X1 [K04361; EC 2.7.10.1]
  MAPK1 (113247020): mitogen-activated protein kinase 1 [K04371; EC 2.7.11.24]
  MAPK3 (113267646): LOW QUALITY PROTEIN: mitogen-activated protein kinase 3 [K04371; EC 2.7.11.24]
  FOS (113270317): protein c-Fos [K04379]
  TAB2 (113259542): TGF-beta-activated kinase 1 and MAP3K7-binding protein 2 [K04404]
  MAP3K7 (113264818): mitogen-activated protein kinase kinase kinase 7 isoform X1 [K04427; EC 2.7.11.25]
  MAPK8 (113243106): mitogen-activated protein kinase 8 isoform X2 [K04440; EC 2.7.11.24]
  MAPK9 (113261548): mitogen-activated protein kinase 9 isoform X1 [K04440; EC 2.7.11.24]
  MAPK10 (113263180): mitogen-activated protein kinase 10 isoform X1 [K04440; EC 2.7.11.24]
  MAPK11 (113241613): mitogen-activated protein kinase 11 [K04441; EC 2.7.11.24]
  MAPK12 (113241615): mitogen-activated protein kinase 12 [K04441; EC 2.7.11.24]
  MAPK14 (113243852): mitogen-activated protein kinase 14 isoform X1 [K04441; EC 2.7.11.24]
  MAPK13 (113243854): mitogen-activated protein kinase 13 [K04441; EC 2.7.11.24]
  JUN (113254611): transcription factor Jun [K04448]
  CHUK (113251823): inhibitor of nuclear factor kappa-B kinase subunit alpha isoform X1 [K04467; EC 2.7.11.10]
  IL1B (113242506): interleukin-1 beta [K04519]
  STAT3 (113265422): signal transducer and activator of transcription 3 isoform X1 [K04692]
  IRF9 (113245987): LOW QUALITY PROTEIN: interferon regulatory factor 9 [K04693]
  MYD88 (113253781): myeloid differentiation primary response protein MyD88 isoform X1 [K04729]
  IRAK1 (113247859): interleukin-1 receptor-associated kinase 1 isoform X1 [K04730; EC 2.7.11.1]
  IRAK4 (113257718): interleukin-1 receptor-associated kinase 4 isoform X1 [K04733; EC 2.7.11.1]
  NFKBIA (113266131): NF-kappa-B inhibitor alpha [K04734]
  RELA (113244102): LOW QUALITY PROTEIN: transcription factor p65 [K04735]
  IL6R (113245310): interleukin-6 receptor subunit alpha [K05055]
  IL6ST (113255323): interleukin-6 receptor subunit beta isoform X1 [K05060]
  IFNAR1 (113264796): interferon alpha/beta receptor 1 [K05130]
  IFNAR2 (113264906): interferon alpha/beta receptor 2 isoform X1 [K05131]
  TLR3 (113262283): toll-like receptor 3 [K05401]
  TLR7 (113240728): toll-like receptor 7 [K05404]
  IL6 (113261280): interleukin-6 [K05405]
  IL12A (113254130): interleukin-12 subunit alpha [K05406]
  TBK1 (113256330): serine/threonine-protein kinase TBK1 isoform X1 [K05410; EC 2.7.11.10]
  IRF3 (113243290): interferon regulatory factor 3 isoform X2 [K05411]
  113260290: interferon alpha [K05414]
  113260291: interferon alpha [K05414]
  113260293: interferon alpha [K05414]
  113260294: interferon alpha [K05414]
  125283239: interferon alpha [K05414]
  125283240: interferon alpha [K05414]
  125283241: interferon alpha [K05414]
  125283243: interferon alpha [K05414]
  125283244: interferon alpha [K05414]
  125283245: interferon alpha [K05414]
  125283246: interferon alpha [K05414]
  125283247: interferon alpha [K05414]
  125283248: interferon alpha [K05414]
  IFNB1 (113260295): interferon beta [K05415]
  CSF3 (113265687): granulocyte colony-stimulating factor [K05423]
  IL12B (113263879): interleukin-12 subunit beta [K05425]
  CSF2 (113261702): granulocyte-macrophage colony-stimulating factor [K05427]
  IL2 (113255635): interleukin-2 [K05429]
  SYK (113270132): tyrosine-protein kinase SYK isoform X1 [K05855; EC 2.7.10.2]
  PLCG2 (113252535): 1-phosphatidylinositol 4,5-bisphosphate phosphodiesterase gamma-2 isoform X1 [K05859; EC 3.1.4.11]
  ADAM17 (113269710): disintegrin and metalloproteinase domain-containing protein 17 isoform X1 [K06059; EC 3.4.24.86]
  SELP (113262857): P-selectin isoform X1 [K06496]
  NRP1 (113244231): neuropilin-1 isoform X1 [K06724]
  113267145: uncharacterized protein LOC113267145 [K06856]
  IKBKB (113245546): inhibitor of nuclear factor kappa-B kinase subunit beta isoform X2 [K07209; EC 2.7.11.10]
  IKBKG (113247832): NF-kappa-B essential modulator isoform X1 [K07210]
  IKBKE (113242466): inhibitor of nuclear factor kappa-B kinase subunit epsilon isoform X1 [K07211; EC 2.7.11.10]
  HBEGF (113261821): proheparin-binding EGF-like growth factor [K08523]
  TMPRSS2 (113256199): transmembrane protease serine 2 [K09633; EC 3.4.21.122]
  ACE2 (113240702): angiotensin-converting enzyme 2 isoform X2 [K09708; EC 3.4.17.23]
  CXCL8 (113263279): interleukin-8 [K10030]
  TLR2 (113255769): toll-like receptor 2 [K10159]
  TLR4 (113266343): toll-like receptor 4 [K10160]
  TLR8 (113240729): toll-like receptor 8 [K10170]
  JAK1 (113254577): tyrosine-protein kinase JAK1 [K11217; EC 2.7.10.2]
  TYK2 (113242985): non-receptor tyrosine-protein kinase TYK2 isoform X2 [K11219; EC 2.7.10.2]
  STAT1 (113250654): signal transducer and activator of transcription 1-alpha/beta isoform X2 [K11220]
  STAT2 (113256419): signal transducer and activator of transcription 2 isoform X1 [K11221]
  ISG15 (113270654): ubiquitin-like protein ISG15 [K12159]
  RIGI (113260537): antiviral innate immune response receptor RIG-I isoform X1 [K12646; EC 5.6.2.6]
  IFIH1 (113250835): interferon-induced helicase C domain-containing protein 1 [K12647; EC 5.6.2.6]
  MAVS (113258384): mitochondrial antiviral-signaling protein isoform X1 [K12648]
  STING1 (113261804): stimulator of interferon genes protein [K12654]
  CXCL10 (113263254): C-X-C motif chemokine 10 [K12671]
  NLRP3 (113247462): NACHT, LRR and PYD domains-containing protein 3 isoform X1 [K12800]
  ADAR (113245303): double-stranded RNA-specific adenosine deaminase isoform X1 [K12968; EC 3.5.4.37]
  OAS3 (113266813): 2'-5'-oligoadenylate synthase 3 [K14216; EC 2.7.7.84]
  OAS1 (113266985): 2'-5'-oligoadenylate synthase 1-like [K14216; EC 2.7.7.84]
  113268978: C-C motif chemokine 2 [K14624]
  MX1 (113256649): interferon-induced GTP-binding protein Mx1 [K14754]
  MX2 (113256765): interferon-induced GTP-binding protein Mx2 [K14754]
  EIF2AK2 (113241346): interferon-induced, double-stranded RNA-activated protein kinase isoform X1 [K16195; EC 2.7.11.1]
  CGAS (113261117): cyclic GMP-AMP synthase isoform X1 [K17834; EC 2.7.7.86]
  PRKCB (113267584): protein kinase C beta type isoform X1 [K19662; EC 2.7.11.13]
  PRKCG (113247385): protein kinase C gamma type [K19663; EC 2.7.11.13]
  CYBB (113265816): cytochrome b-245 heavy chain [K21421; EC 1.-.-.-]

Name of this pathway: Coronavirus disease - COVID-19 - Ursus arctos (brown bear)
KEGG pathway uah05171
Class: Human Diseases > Infectious disease: viral
